One subsystem of Gut microbiome atlas model msp_1069, a genome-scale metabolic model of unclassified Clostridiales 2 (metagenomic species pangenome msp_1069): 3 reactions.
The model file names no subsystems; reactions are grouped by the subsystem or pathway that their identifiers have in BiGG, VMH, KEGG or MetaCyc, so a group may be only a fragment of its pathway.

reaction | equation | compartment | EC | gene rule | PMID
L-Glutamate racemase | L-Glutamate <-> D-Glutamate | cytosol | 5.1.1.3 | - | -
UDP-N-acetylmuramoyl-L-alanine:D-glutamate ligase(ADP-forming) | ATP + D-Glutamate + UDP-N-acetylmuramoyl-L-alanine -> ADP + Phosphate + H+ + UDP-N-acetylmuramoyl-L-alanyl-D-glutamate | cytosol | 6.3.2.9 | - | -
UDP-N-acetylmuramate:L-alanine ligase (ADP-forming) | ATP + L-Alanine + UDP-MurNAc -> ADP + Phosphate + H+ + UDP-N-acetylmuramoyl-L-alanine | cytosol | 6.3.2.8 | - | -

Subsystem: D-Glutamine and D-glutamate metabolism